Adenosylcobalamin biosynthesis in Nitrosomonas europaea ATCC 19718

Class: Cofactor biosynthesis. Proteins placed by automatic annotation (unreviewed entries).

Sub-pathway: adenosylcobalamin from cob(II)yrinate a,c-diamide
Step 2 of 7: corrinoid adenosyltransferase (EC 2.5.1.17). Genes: cobO (NE0634, Q82WN4)
  2 cob(II)alamin + reduced [electron-transfer flavoprotein] + 2 ATP = 2 adenosylcob(III)alamin + 2 triphosphate + oxidized [electron-transfer flavoprotein] + 3 H(+) [RHEA:28671]
  2 cob(II)yrinate a,c diamide + reduced [electron-transfer flavoprotein] + 2 ATP = 2 adenosylcob(III)yrinate a,c-diamide + 2 triphosphate + oxidized [electron-transfer flavoprotein] + 3 H(+) [RHEA:11528]
